Folate biosynthesis in Periweissella cryptocerci 26KH-42

Genome GCF_004358325.1 (Bacilli); 7 of 9 orthologous groups present.

- FolE, GTP cyclohydrolase I (COG0302; EC 3.5.4.16): EQG49_RS01580 (WP_133362321.1, 196 aa)
- NIF3, GTP cyclohydrolase II (COG0327; EC 3.5.4.16): EQG49_RS11380 (WP_133364586.1, 264 aa)
- FolB, Dihydroneopterin aldolase (COG1539; EC 4.1.2.25): EQG49_RS01590 (WP_133362323.1, 124 aa)
- FolK, 7,8-dihydro-6-hydroxymethylpterin-pyrophosphokinase (COG0801; EC 2.7.6.3): EQG49_RS01585 (WP_133362322.1, 164 aa)
- FolP, Dihydropteroate synthase (COG0294; EC 2.5.1.15): EQG49_RS01570 (WP_165964719.1, 375 aa)
- FolC, Folylpolyglutamate synthase/Dihydrofolate synthase (COG0285; EC 6.3.2.12;EC 6.3.2.17): EQG49_RS03360 (WP_133362642.1, 431 aa), EQG49_RS09650 (WP_243115704.1, 449 aa)
- FolA, Dihydrofolate reductase (COG0262; EC 1.5.1.3): EQG49_RS12220 (WP_133364240.1, 163 aa)
Not found in this genome: FolE2 (COG1469), PhoA (COG1785)
